Fructose and mannose metabolism - Sphingomonas psychrotolerans
KEGG pathway sphc00051
Organism: Sphingomonas psychrotolerans (Prokaryotes > Bacteria > Alphaproteobacteria > Sphingomonas)
The steps and any description are KEGG's general ones. This genome's genes are matched to them by orthology.
Class: Metabolism > Carbohydrate metabolism

## GDP-Man biosynthesis, Fru-6P => GDP-Man (module M01000, complete in this genome)
1. D-Fructose 6-phosphate <=> D-Mannose 6-phosphate. D-Mannose 6-phosphate <=> D-Fructose 6-phosphate (R00772, EC 5.3.1.8). Catalysed by mannose-6-phosphate isomerase: CVN68_18550.
2. D-Mannose 6-phosphate <=> D-Mannose 1-phosphate (R01818, EC 5.4.2.8). Catalysed by phosphomannomutase: CVN68_15610.
3. D-Mannose 1-phosphate => GDP-mannose. GTP + D-Mannose 1-phosphate <=> Diphosphate + GDP-mannose (R00885, EC 2.7.7.13). Catalysed by mannose-1-phosphate guanylyltransferase: CVN68_18000.

## GDP-L-Fuc biosynthesis, GDP-Man => GDP-L-Fuc (module M01016, complete in this genome)
1. GDP-mannose => GDP-4-dehydro-6-deoxy-D-mannose. GDP-mannose <=> GDP-4-dehydro-6-deoxy-D-mannose + H2O (R00888, EC 4.2.1.47). Catalysed by GDPmannose 4,6-dehydratase: gmd (CVN68_21890).
2. GDP-4-dehydro-6-deoxy-D-mannose => GDP-L-fucose. GDP-L-fucose + NADP+ <=> GDP-4-dehydro-6-deoxy-D-mannose + NADPH + H+ (R05692, EC 1.1.1.271). Catalysed by GDP-L-fucose synthase: CVN68_21885.

## Further reactions
D-Fructose => D-Fructose 6-phosphate. ATP + D-Fructose <=> ADP + D-Fructose 6-phosphate (R00760, EC 2.7.1.4). Catalysed by fructokinase: CVN68_01750, CVN68_12105.
D-Fructose 6-phosphate => D-Fructose 1,6-bisphosphate. ATP + D-Fructose 6-phosphate <=> ADP + D-Fructose 1,6-bisphosphate (R00756, EC 2.7.1.11). Catalysed by 6-phosphofructokinase 2: CVN68_09160.
D-Fructose 1,6-bisphosphate => D-Fructose 6-phosphate. D-Fructose 1,6-bisphosphate + H2O <=> D-Fructose 6-phosphate + Orthophosphate (R00762, EC 3.1.3.11). Catalysed by fructose-1,6-bisphosphatase II / sedoheptulose-1,7-bisphosphatase: glpX (CVN68_12725).
D-Fructose 1,6-bisphosphate <=> D-Glyceraldehyde 3-phosphate. D-Fructose 1,6-bisphosphate <=> Glycerone phosphate + D-Glyceraldehyde 3-phosphate (R01068, EC 4.1.2.13). Catalysed by fructose-bisphosphate aldolase, class I: CVN68_04290.
D-Glyceraldehyde 3-phosphate <=> Glycerone phosphate (R01015, EC 5.3.1.1). Catalysed by triosephosphate isomerase (TIM): CVN68_06295.
D-Fructose 1-phosphate <=> Glycerone phosphate + D-Glyceraldehyde (R02568, EC 4.1.2.13). Catalysed by fructose-bisphosphate aldolase, class I: CVN68_04290.
D-Mannose => D-Mannose 6-phosphate. Protein N(pi)-phospho-L-histidine + D-Mannose <=> Protein histidine + D-Mannose 6-phosphate (R02630, EC 2.7.1.191). Catalysed by mannose PTS system EIIA component: CVN68_03970.
(Alginate)n <=> Oligouronide with 4-deoxy-alpha-L-erythro-hex-4-enopyranuronosyl group (R03706, EC 4.2.2.3). Catalysed by poly(beta-D-mannuronate) lyase: CVN68_20100.
1,4-beta-D-Mannan => D-Mannose. 1,4-beta-D-Mannan + (n-1) H2O <=> n D-Mannose (R01332, EC 3.2.1.78). Catalysed by mannan endo-1,4-beta-mannosidase: CVN68_06785.
L-Rhamnofuranose => L-Rhamnono-1,4-lactone. L-Rhamnofuranose + NAD+ <=> L-Rhamnono-1,4-lactone + NADH + H+ (R03942, EC 1.1.1.173). Catalysed by L-rhamnose 1-dehydrogenase: CVN68_10795.
L-Rhamnonate => 2-Dehydro-3-deoxy-L-rhamnonate. L-Rhamnonate <=> 2-Dehydro-3-deoxy-L-rhamnonate + H2O (R03774, EC 4.2.1.90). Catalysed by L-rhamnonate dehydratase: CVN68_10785.
2-Dehydro-3-deoxy-L-rhamnonate => 2,4-Diketo-3-deoxy-L-fuconate. 2-Dehydro-3-deoxy-L-rhamnonate + NAD+ <=> 2,4-Diketo-3-deoxy-L-fuconate + NADH + H+ (R11339, EC 1.1.1.401). Catalysed by 2-dehydro-3-deoxy-L-rhamnonate dehydrogenase (NAD+): CVN68_10775.
2,4-Diketo-3-deoxy-L-fuconate => (S)-Lactate. 2,4-Diketo-3-deoxy-L-fuconate + H2O <=> (S)-Lactate + Pyruvate (R10691, EC 3.7.1.26). Catalysed by 2,4-didehydro-3-deoxy-L-rhamnonate hydrolase: CVN68_10780.
alpha-D-Glucose <=> D-Fructose (R00878, EC 5.3.1.5). Catalysed by xylose isomerase: CVN68_12615.
D-Allose 6-phosphate <=> D-Allulose 6-phosphate (R09030, EC 5.3.1.6). Catalysed by ribose 5-phosphate isomerase B: rpiB (CVN68_15530).
L-Fucose => L-Fucono-1,5-lactone. L-Fucose + NAD+ <=> L-Fucono-1,5-lactone + NADH + H+ (R08926, EC 1.1.1.122). Catalysed by D-threo-aldose 1-dehydrogenase: CVN68_01380, CVN68_16995.
L-Fucono-1,5-lactone => L-Fuconate. L-Fucono-1,5-lactone + H2O <=> L-Fuconate (R10689, EC 3.1.1.120). Catalysed by L-fucono-1,5-lactonase: CVN68_17000.
L-Fuconate => 2-Dehydro-3-deoxy-L-fuconate. L-Fuconate <=> 2-Dehydro-3-deoxy-L-fuconate + H2O (R03688, EC 4.2.1.68). Catalysed by L-fuconate dehydratase: CVN68_01370.
2-Dehydro-3-deoxy-L-fuconate => 2,4-Diketo-3-deoxy-L-fuconate. 2-Dehydro-3-deoxy-L-fuconate + NAD+ <=> 2,4-Diketo-3-deoxy-L-fuconate + NADH + H+ (R10690, EC 1.1.1.434). Catalysed by 2-dehydro-3-deoxy-L-fuconate 4-dehydrogenase: CVN68_01385, CVN68_12480, CVN68_16990.
L-Rhamnose => L-Rhamnono-1,4-lactone. L-Rhamnose + NADP+ <=> L-Rhamnono-1,4-lactone + NADPH + H+ (R10788, EC 1.1.1.377, 1.1.1.378). Catalysed by L-rhamnose 1-dehydrogenase: CVN68_10795.
L-Rhamnose => L-Rhamnono-1,4-lactone. L-Rhamnose + NAD+ <=> L-Rhamnono-1,4-lactone + NADH + H+ (R10995, EC 1.1.1.378). Catalysed by L-rhamnose 1-dehydrogenase: CVN68_10795.

## Compounds on the reference map, across all species
D-Fructose 6-phosphate; D-Fructose; GDP-mannose; Glycerone phosphate; D-Glyceraldehyde 3-phosphate; D-Mannose; (S)-Lactate; L-Sorbose; alpha-D-Glucose; D-Mannose 6-phosphate; GDP-L-fucose; D-Fructose 1,6-bisphosphate; Mannitol; (S)-Lactaldehyde; Mannan; L-Rhamnose; D-Glyceraldehyde; D-Mannose 1-phosphate; D-Mannitol 1-phosphate; beta-D-Fructose 2,6-bisphosphate; D-Sorbitol; L-Rhamnulose; GDP-D-mannuronate; L-Fucose; D-Fructose 1-phosphate; Sorbitol 6-phosphate; L-Fuculose 1-phosphate; L-Rhamnulose 1-phosphate; GDP-4-dehydro-6-deoxy-D-mannose; Fructan; D-Allose; L-Fuconate; L-Fuculose; (Alginate)n; L-Rhamnonate; L-Rhamnofuranose; 1,4-beta-D-Mannan; Sorbose 1-phosphate; D-Allose 6-phosphate; GDP-6-deoxy-D-talose; L-Fucose 1-phosphate; L-Rhamnono-1,4-lactone; GDP-6-deoxy-D-mannose; beta-D-Fructose 2-phosphate; 2-Dehydro-3-deoxy-L-fuconate; 2-Dehydro-3-deoxy-L-rhamnonate; (beta-D-Mannuronate)n; Oligouronide with 4-deoxy-alpha-L-erythro-hex-4-enopyranuronosyl group; ADP-mannose; 2-(alpha-D-Mannosyl)-3-phosphoglycerate; 2-O-(alpha-D-Mannosyl)-D-glycerate; L-Fucono-1,5-lactone; D-Allulose 6-phosphate; 2,4-Diketo-3-deoxy-L-fuconate; beta-L-Fucopyranose

## Modules complete in this genome
GDP-L-Fuc biosynthesis, GDP-Man => GDP-L-Fuc (M01016)
GDP-Man biosynthesis, Fru-6P => GDP-Man (M01000)

## Related pathways
Glycolysis / Gluconeogenesis; Galactose metabolism; Ascorbate and aldarate metabolism; Amino sugar and nucleotide sugar metabolism; Pyruvate metabolism
